Urate degradation in Zapornia atra

Class: Purine metabolism. Proteins placed by automatic annotation (unreviewed entries).

Sub-pathway: (S)-allantoin from urate
Step 1 of 3: factor independent urate hydroxylase (EC 1.7.3.3). Genes: Uox (ZAPATR_R07361, A0A7L3EYF5)
  urate + O2 + H2O = 5-hydroxyisourate + H2O2 [RHEA:21368]
